Gluconeogenesis in Necator americanus

Class: Carbohydrate biosynthesis. Proteins placed by automatic annotation (unreviewed entries).

Member: fructose-bisphosphatase (EC 3.1.3.11). Genes: NECAME_00137 (W2TZP0)
  beta-D-fructose 1,6-bisphosphate + H2O = beta-D-fructose 6-phosphate + phosphate [RHEA:11064]
Member: triose-phosphate isomerase (EC 5.3.1.1). Genes: NECAME_15129 (W2SJK4)
  D-glyceraldehyde 3-phosphate = dihydroxyacetone phosphate [RHEA:18585]
